Target: Sf3a2
Organism: Rattus norvegicus (translated from human by orthology)
Identifier: Q6AXT8
Protein name: Splicing factor 3A subunit 2

Regulation collected from pathway and interaction resources:
A0A0G2JSI8 regulates transcription of Sf3a2 [HTRIdb; PMID 20610535]
Binding partners, no direction known: A0A8I5Y0P5 [HPRD, SPIKE; PMID 15231748]; A0A8I6A8Y6 [HINT, SPIKE; PMID 29360106, 29361316, 30975767, 33243851, 34301950, 34822310, 35271311, 37165190, 38196034, 38778104, 17332742]; A6HGR5 [HINT, SPIKE; PMID 29361316, 35271311, 37165190, 17332742]; A6IFZ1 [HINT, IntAct, SPIKE; PMID 33961781, 35271311, 17332742]; A6IKF2 [HINT, HPRD, IntAct, Lit-BM-17, SPIKE; PMID 11533230, 29360106, 30315277, 30975767, 32494006, 33243851, 35271311, 36797247, 37165190, 38196034, 38658629, 38778104, 17332742, 22365833, 30021884, 12234937]; A6IP03 [HINT, SPIKE; PMID 29360106, 29361316, 30975767, 33243851, 34301950, 34822310, 35271311, 37165190, 38196034, 38778104, 17332742]; A6KSQ2 [BioGRID, HINT, HPRD, SPIKE; PMID 9710584, 35271311, 17332742]; Cdc5l [HINT, IntAct, SPIKE; PMID 20467437, 29360106, 29361316, 33243851, 35271311, 37165190, 17332742]; Hspa8 [IntAct, SPIKE; PMID 17332742]; Phf5a [IntAct, SPIKE; PMID 17332742]; Ppie [DIP, HINT; PMID 25599396, 29360106, 33243851]; Rbm17 [IntAct, SPIKE; PMID 17332742]; Sf3a3 [HINT, SPIKE; PMID 29360106, 35271311, 17332742]; Sf3b4 [HINT, SPIKE; PMID 30975767, 33243851, 35271311, 17332742]; Snrpa1 [HINT, IntAct, SPIKE; PMID 33961781, 35271311, 17332742]; Snrpb [HINT, IntAct, SPIKE; PMID 33961781, 35271311, 17332742]; Snrpb2 [HINT, IntAct, SPIKE; PMID 33961781, 35271311, 17332742]; Snrpe [IntAct, SPIKE; PMID 17332742]; Snrpel1 [IntAct, SPIKE; PMID 17332742]; Snrpepl2 [IntAct, SPIKE; PMID 17332742]; Wbp4 [DOMINO, SPIKE; PMID 16055720]